Organism: Bucorvus abyssinicus. Proteins placed by automatic annotation (unreviewed entries).

Sub-pathway: CDP-diacylglycerol from sn-glycerol 3-phosphate
Step 3 of 3: phosphatidate cytidylyltransferase (EC 2.7.7.41). Genes: Cds2 (BUCABY_R03750, A0A7K4Z0E5)
  a 1,2-diacyl-sn-glycero-3-phosphate + CTP + H(+) = a CDP-1,2-diacyl-sn-glycerol + diphosphate [RHEA:16229]
  1-octadecanoyl-2-(9Z,12Z-octadecadienoyl)-sn-glycero-3-phosphate + CTP + H(+) = 1-octadecanoyl-2-(9Z,12Z-octadecadienoyl)-sn-glycero-3-cytidine-5'-diphosphate + diphosphate [RHEA:45660]
  1-octadecanoyl-2-(5Z,8Z,11Z,14Z-eicosatetraenoyl)-sn-glycero-3-phosphate + CTP + H(+) = 1-octadecanoyl-2-(5Z,8Z,11Z,14Z-eicosatetraenoyl)-sn-glycero-3-cytidine-5'-diphosphate + diphosphate [RHEA:45648]
  1-octadecanoyl-2-(9Z-octadecenoyl)-sn-glycero-3-phosphate + CTP + H(+) = 1-octadecanoyl-2-(9Z-octadecenoyl)-sn-glycero-3-cytidine-5'-diphosphate + diphosphate [RHEA:45664]
  1,2-di-(9Z-octadecenoyl)-sn-glycero-3-phosphate + CTP + H(+) = 1,2-di-(9Z-octadecenoyl)-sn-glycero-3-cytidine-5'-diphosphate + diphosphate [RHEA:45676]
  1-hexadecanoyl-2-(5Z,8Z,11Z,14Z-eicosatetraenoyl)-sn-glycero-3-phosphate + CTP + H(+) = 1-hexadecanoyl-2-(5Z,8Z,11Z,14Z-eicosatetraenoyl)-sn-glycero-3-cytidine-5'-diphosphate + diphosphate [RHEA:45652]
  1-octadecanoyl-2-(4Z,7Z,10Z,13Z,16Z,19Z-docosahexaenoyl)-sn-glycero-3-phosphate + CTP + H(+) = 1-octadecanoyl-2-(4Z,7Z,10Z,13Z,16Z,19Z-docosahexaenoyl)-sn-glycero-3-cytidine-5'-diphosphate + diphosphate [RHEA:45668]
  1,2-di-(9Z,12Z-octadecadienoyl)-sn-glycero-3-phosphate + CTP + H(+) = 1,2-di-(9Z,12Z-octadecadienoyl)-sn-glycero-3-cytidine-5'-diphosphate + diphosphate [RHEA:45672]
  1,2-di-(5Z,8Z,11Z,14Z)-eicosatetraenoyl-sn-glycero-3-phosphate + CTP + H(+) = 1,2-di-(5Z,8Z,11Z,14Z-eicosatetraenoyl)-sn-glycero-3-cytidine-5'-diphosphate + diphosphate [RHEA:45656]
Step 3 of 3: phosphatidate cytidylyltransferase (EC 2.7.7.41). Genes: Cds1 (BUCABY_R09487, A0A7K4Y9M0)
  a 1,2-diacyl-sn-glycero-3-phosphate + CTP + H(+) = a CDP-1,2-diacyl-sn-glycerol + diphosphate [RHEA:16229]
  1-octadecanoyl-2-(9Z,12Z-octadecadienoyl)-sn-glycero-3-phosphate + CTP + H(+) = 1-octadecanoyl-2-(9Z,12Z-octadecadienoyl)-sn-glycero-3-cytidine-5'-diphosphate + diphosphate [RHEA:45660]
  1-hexadecanoyl-2-(5Z,8Z,11Z,14Z-eicosatetraenoyl)-sn-glycero-3-phosphate + CTP + H(+) = 1-hexadecanoyl-2-(5Z,8Z,11Z,14Z-eicosatetraenoyl)-sn-glycero-3-cytidine-5'-diphosphate + diphosphate [RHEA:45652]
  1,2-di-(9Z-octadecenoyl)-sn-glycero-3-phosphate + CTP + H(+) = 1,2-di-(9Z-octadecenoyl)-sn-glycero-3-cytidine-5'-diphosphate + diphosphate [RHEA:45676]
  1,2-di-(5Z,8Z,11Z,14Z)-eicosatetraenoyl-sn-glycero-3-phosphate + CTP + H(+) = 1,2-di-(5Z,8Z,11Z,14Z-eicosatetraenoyl)-sn-glycero-3-cytidine-5'-diphosphate + diphosphate [RHEA:45656]
  1-octadecanoyl-2-(9Z-octadecenoyl)-sn-glycero-3-phosphate + CTP + H(+) = 1-octadecanoyl-2-(9Z-octadecenoyl)-sn-glycero-3-cytidine-5'-diphosphate + diphosphate [RHEA:45664]
  1,2-di-(9Z,12Z-octadecadienoyl)-sn-glycero-3-phosphate + CTP + H(+) = 1,2-di-(9Z,12Z-octadecadienoyl)-sn-glycero-3-cytidine-5'-diphosphate + diphosphate [RHEA:45672]
  1-octadecanoyl-2-(4Z,7Z,10Z,13Z,16Z,19Z-docosahexaenoyl)-sn-glycero-3-phosphate + CTP + H(+) = 1-octadecanoyl-2-(4Z,7Z,10Z,13Z,16Z,19Z-docosahexaenoyl)-sn-glycero-3-cytidine-5'-diphosphate + diphosphate [RHEA:45668]
  1-octadecanoyl-2-(5Z,8Z,11Z,14Z-eicosatetraenoyl)-sn-glycero-3-phosphate + CTP + H(+) = 1-octadecanoyl-2-(5Z,8Z,11Z,14Z-eicosatetraenoyl)-sn-glycero-3-cytidine-5'-diphosphate + diphosphate [RHEA:45648]

Not placed at a step:
Other members. Genes: Tamm41 (BUCABY_R10289, A0A7K4Z846)

Pathway: CDP-diacylglycerol biosynthesis (phospholipid metabolism) in Bucorvus abyssinicus.
